Entner-Doudoroff pathway in Aquabacterium soli

Class: Carbohydrate metabolism. Proteins placed by automatic annotation (unreviewed entries).

Member: phosphogluconate dehydratase (EC 4.2.1.12). Genes: edd (EIP75_19130, A0A426V7C4)
  6-phospho-D-gluconate = 2-dehydro-3-deoxy-6-phospho-D-gluconate + H2O [RHEA:17277]
